Pathway: Carbon fixation pathways in prokaryotes - Pandoraea sputorum
KEGG pathway pspu00720
Organism: Pandoraea sputorum (Prokaryotes > Bacteria > Betaproteobacteria > Pandoraea)
Derived from the reference map by orthology, which does not show that the pathway is active here.
Only part of this genome's gene assignments is listed here.
Class: Metabolism > Energy metabolism

Carbon fixation is an important pathway for autotrophs living in various environments. Plants and cyanobacteria fix CO2 as organic compounds using solar energy mainly by the reductive pentose phosphate cycle (also called Calvin cycle, Calvin-Benson cycle, or Calvin-Benson-Bassham cycle). There are, at least, five additional carbon fixation pathways known to exist in autotrophic bacteria and archaea, which differ in reducing compounds, energy source, and oxygen sensitivity of enzymes. (i) The reductive citric acid cycle (Arnon-Buchanan cycle) is found in microaerophiles and anaerobes, such as green sulfur bacteria. In one complete turn of this cycle, four molecules of CO2 are fixed by the enzymes that are sensitive to oxygen, resulting in the production of one molecule of oxaloacetate, which is itself an intermediate of the cycle. (ii) The reductive acetyl-CoA pathway (Wood-Ljungdahl pathway) is found in strictly anaerobic bacteria and archaea (Proteobacteria, Planctomycetes, Spirochaetes, and Euryarchaeota), some of which are methane-forming. A bifunctional enzyme, carbon monoxide dehydrogenase/acetyl-CoA synthase, catalyzes the reactions from CO2 to CO and from CO2 to a methyl group, and then to generate acetyl-CoA. (iii) The 3-hydroxypropionate bicycle is found in some green non-sulphur bacteria of the family Chloroflexaceae. In one complete turn of this bicycle, three molecules of bicarbonate are converted into one molecule of pyruvate. In addition, this bicycle provides the secondary benefit of useful intermediates for biosynthesis: acetyl-CoA, glyoxylate, and succinyl-CoA. (iv) The hydroxypropionate-hydroxybutyrate cycle is found in aerobic Crenarchaeota, Acidianus, Metallosphaera, and Sulfolobales. Some of the intermediates and the carboxylation reactions are the same as in the 3-hydroxypropionate bicycle. One complete turn of this cycle generates two molecules of acetyl-CoA, one of which is reutilized in the the cycle and the other is removed for cell material biosynthesis. (v) The dicarboxylate-hydroxybutyrate cycle was named after its intermediates: succinate (a kind of dicarboxylate) and hydroxybutyrate. This cycle has been found only in Ignicoccus hospitals, a strictly anaerobic hyperthermophilic archaea. Recent genome study suggests that this cycle may exist in Desulfurococcales (to which Ignicoccus belongs) and Thermoproteales (a taxon close to the origin of archaea). The first half of the cycle, from acetyl-CoA to succinate-CoA, corresponds to the reductive citric acid cycle and the latter half of the cycle, from succinate-CoA to two molecules of acetyl-CoA, corresponds to the hydroxypropionate-hydroxybutyrate cycle.

## Reductive citrate cycle (Arnon-Buchanan cycle) (module M00173, partly present)
1) Acetyl-CoA => Pyruvate. Reaction R01196 or R10866.
2) Pyruvate => Phosphoenolpyruvate. ATP + Pyruvate + H2O <=> AMP + Phosphoenolpyruvate + Orthophosphate (R00199, EC 2.7.9.2). Catalysed by pyruvate, water dikinase: NA29_17320.
3) Phosphoenolpyruvate => Oxaloacetate. Orthophosphate + Oxaloacetate <=> H2O + Phosphoenolpyruvate + CO2 (R00345, EC 4.1.1.31). Catalysed by phosphoenolpyruvate carboxylase: NA29_21680.
4) Oxaloacetate => (S)-Malate. (S)-Malate + NAD+ <=> Oxaloacetate + NADH + H+ (R00342, EC 1.1.1.37). Catalysed by malate dehydrogenase: NA29_19010.
5) (S)-Malate <=> Fumarate. (S)-Malate <=> Fumarate + H2O (R01082, EC 4.2.1.2). Catalysed by fumarate hydratase, class I: NA29_09200; fumarate hydratase, class II: NA29_04105.
6) Fumarate <=> Succinate. Quinone + Succinate <=> Hydroquinone + Fumarate (R02164, EC 1.3.5.1). Catalysed by succinate dehydrogenase flavoprotein subunit: NA29_12925, NA29_18990; succinate dehydrogenase iron-sulfur subunit: NA29_18985; succinate dehydrogenase cytochrome b subunit: NA29_12935, NA29_19000; succinate dehydrogenase membrane anchor subunit: NA29_18995.
7) Succinate => Succinyl-CoA. ATP + Succinate + CoA <=> ADP + Orthophosphate + Succinyl-CoA (R00405, EC 6.2.1.5). Catalysed by succinyl-CoA synthetase alpha subunit: NA29_00615; succinyl-CoA synthetase beta subunit: NA29_00620.
8) Succinyl-CoA => 2-Oxoglutarate. Reaction R01197.
9) 2-Oxoglutarate => Isocitrate. Isocitrate + NADP+ <=> 2-Oxoglutarate + CO2 + NADPH + H+ (R00267, EC 1.1.1.42). Catalysed by isocitrate dehydrogenase: NA29_11260, NA29_24140.
10) Isocitrate => cis-Aconitate. Isocitrate <=> cis-Aconitate + H2O (R01900, EC 4.2.1.3). Catalysed by aconitate hydratase: NA29_15695, NA29_19020; aconitate hydratase 2 / 2-methylisocitrate dehydratase: NA29_12910.
11) cis-Aconitate => Citrate. Citrate <=> cis-Aconitate + H2O (R01325, EC 4.2.1.3). Catalysed by aconitate hydratase: NA29_15695, NA29_19020; aconitate hydratase 2 / 2-methylisocitrate dehydratase: NA29_12910.
12) Citrate => (3S)-Citryl-CoA. Reaction R01322.
13) (3S)-Citryl-CoA => Oxaloacetate + Acetyl-CoA. Reaction R00354.

## Further reactions
* Acetyl-CoA => Malonyl-CoA. ATP + Acetyl-CoA + HCO3- <=> ADP + Orthophosphate + Malonyl-CoA (R00742, EC 6.4.1.2). Catalysed by acetyl-CoA carboxylase, biotin carboxylase subunit: NA29_01145; acetyl-CoA carboxylase carboxyl transferase subunit alpha: NA29_18785; acetyl-CoA carboxylase carboxyl transferase subunit beta: NA29_18915; acetyl-CoA carboxylase biotin carboxyl carrier protein: NA29_01140.
* Acetoacetyl-CoA => Acetyl-CoA. 2 Acetyl-CoA <=> CoA + Acetoacetyl-CoA (R00238, EC 2.3.1.9). Catalysed by acetyl-CoA C-acetyltransferase: NA29_04855, NA29_06345, NA29_14150, NA29_14175, NA29_14505, NA29_23450.
* 10-Formyltetrahydrofolate => 5,10-Methenyltetrahydrofolate. 5,10-Methenyltetrahydrofolate + H2O <=> 10-Formyltetrahydrofolate + H+ (R01655, EC 3.5.4.9). Catalysed by methylenetetrahydrofolate dehydrogenase (NADP+) / methenyltetrahydrofolate cyclohydrolase: NA29_18490.
* 5,10-Methenyltetrahydrofolate => 5,10-Methylenetetrahydrofolate. 5,10-Methylenetetrahydrofolate + NADP+ <=> 5,10-Methenyltetrahydrofolate + NADPH (R01220, EC 1.5.1.5). Catalysed by methylenetetrahydrofolate dehydrogenase (NADP+) / methenyltetrahydrofolate cyclohydrolase: NA29_18490.
* 5,10-Methylenetetrahydrofolate => 5-Methyltetrahydrofolate. 5-Methyltetrahydrofolate + NAD+ <=> 5,10-Methylenetetrahydrofolate + NADH + H+ (R07168, EC 1.5.1.54). Catalysed by methylenetetrahydrofolate reductase (NADH): NA29_05640.
* Fumarate <=> Succinate. Fumarate + Coenzyme M + Coenzyme B <=> Succinate + Coenzyme M 7-mercaptoheptanoylthreonine-phosphate heterodisulfide (R10660, EC 1.3.4.1). Catalysed by fumarate reductase (CoM/CoB) subunit B: NA29_12930.
* Acetyl-CoA <=> Acetyl phosphate. Acetyl-CoA + Orthophosphate <=> CoA + Acetyl phosphate (R00230, EC 2.3.1.8). Catalysed by phosphate acetyltransferase: NA29_08155.
* Acetate => Acetyl-CoA. ATP + Acetate + CoA <=> AMP + Diphosphate + Acetyl-CoA (R00235, EC 6.2.1.1). Catalysed by acetyl-CoA synthetase: NA29_09215, NA29_13090, NA29_13895, NA29_20785.
